# RNA processing > RNA modification > pseudouridylation

Organism: Asparagus officinalis
Source: MapMan bin assignment (PLAZA 5.0)

RNA processing > RNA modification > pseudouridylation > tRNA pseudouridine synthase (TruA) (7):
- evm.TU.AsparagusV1_04.2362.V1.1
- evm.TU.AsparagusV1_04.2363.V1.1
- evm.TU.AsparagusV1_05.1743.V1.1
- evm.TU.AsparagusV1_05.3565.V1.1
- evm.TU.AsparagusV1_07.1153.V1.1
- evm.TU.AsparagusV1_07.3506.V1.1
- evm.TU.AsparagusV1_07.406.V1.1

RNA processing > RNA modification > pseudouridylation > tRNA pseudouridine synthase (TruB) (1):
- evm.TU.AsparagusV1_09.1125.V1.1

RNA processing > RNA modification > pseudouridylation > tRNA pseudouridine synthase (TruD) (1):
evm.TU.AsparagusV1_03.533.V1.1

RNA processing > RNA modification > pseudouridylation > dual-specificity tRNA/rRNA pseudouridine synthase (RluA) (6):
- evm.TU.AsparagusV1_07.695.V1.1
- evm.TU.AsparagusV1_02.1169.V1.1
- evm.TU.AsparagusV1_05.3224.V1.1
- evm.TU.AsparagusV1_02.2187.V1.1
- evm.TU.AsparagusV1_05.1145.V1.1
- evm.TU.AsparagusV1_07.694.V1.1

RNA processing > RNA modification > pseudouridylation > tRNA pseudouridine synthase (Pus10) (1):
evm.TU.AsparagusV1_04.2365.V1.1

Identifier: 16.5.3
Parent bin: RNA processing > RNA modification
Child terms with annotated genes: RNA processing > RNA modification > pseudouridylation > tRNA pseudouridine synthase (TruA) (7); RNA processing > RNA modification > pseudouridylation > tRNA pseudouridine synthase (TruB) (1); RNA processing > RNA modification > pseudouridylation > tRNA pseudouridine synthase (TruD) (1); RNA processing > RNA modification > pseudouridylation > dual-specificity tRNA/rRNA pseudouridine synthase (RluA) (6); RNA processing > RNA modification > pseudouridylation > tRNA pseudouridine synthase (Pus10) (1)
